Thymidylate biosynthesis in Obesumbacterium proteus DSM 2777

Genome GCF_001586165.1 (Gammaproteobacteria); 3 of 7 orthologous groups present.

- NrdD, Anaerobic ribonucleoside-triphosphate reductase (COG1328; EC 1.1.98.6): DSM2777_RS22650 (WP_046459356.1, 712 aa)
  a ribonucleoside 5'-triphosphate + formate + H(+) = a 2'-deoxyribonucleoside 5'-triphosphate + CO2 + H2O
- ThyA, Thymidylate synthase (COG0207; EC 2.1.1.45): DSM2777_RS07610 (WP_043495300.1, 264 aa)
  dUMP + (6R)-5,10-methylene-5,6,7,8-tetrahydrofolate = 7,8-dihydrofolate + dTMP
- Tmk, Thymidylate kinase (COG0125; EC 2.7.4.9): DSM2777_RS10250 (WP_061553887.1, 235 aa), DSM2777_RS10260 (WP_061553889.1, 248 aa), DSM2777_RS14750 (WP_061554384.1, 213 aa)
  dTMP + ATP = dTDP + ADP
Not found in this genome: Dcd (COG0717), Dut (COG0756), Dut2 (COG4508), ThyX (COG1351)
